A KEGG organism pathway
Organism: Corynebacterium poyangense (Prokaryotes > Bacteria > Actinomycetota > Corynebacterium)
The steps and any description are KEGG's general ones. This genome's genes are matched to them by orthology.

[Reaction sequence 1]
1. 5-Phospho-alpha-D-ribose 1-diphosphate <=> 1-(5-Phospho-D-ribosyl)-ATP. 1-(5-Phospho-D-ribosyl)-ATP + Diphosphate <=> ATP + 5-Phospho-alpha-D-ribose 1-diphosphate (R01071, EC 2.4.2.17). Catalysed by ATP phosphoribosyltransferase: GP475_05940.
2. 1-(5-Phospho-D-ribosyl)-ATP => Phosphoribosyl-AMP. 1-(5-Phospho-D-ribosyl)-ATP + H2O <=> Phosphoribosyl-AMP + Diphosphate (R04035, EC 3.6.1.31). Catalysed by phosphoribosyl-ATP pyrophosphohydrolase: GP475_05945.
3. Phosphoribosyl-AMP => 5-(5-Phospho-D-ribosylaminoformimino)-1-(5-phosphoribosyl)-imidazole-4-carboxamide. Phosphoribosyl-AMP + H2O <=> 5-(5-Phospho-D-ribosylaminoformimino)-1-(5-phosphoribosyl)-imidazole-4-carboxamide (R04037, EC 3.5.4.19). Catalysed by phosphoribosyl-AMP cyclohydrolase: hisI (GP475_07565).
4. 5-(5-Phospho-D-ribosylaminoformimino)-1-(5-phosphoribosyl)-imidazole-4-carboxamide <=> N-(5'-Phospho-D-1'-ribulosylformimino)-5-amino-1-(5''-phospho-D-ribosyl)-4-imidazolecarboxamide (R04640, EC 5.3.1.16). Catalysed by phosphoribosyl isomerase A: priA (GP475_07580).
5. N-(5'-Phospho-D-1'-ribulosylformimino)-5-amino-1-(5''-phospho-D-ribosyl)-4-imidazolecarboxamide => D-erythro-1-(Imidazol-4-yl)glycerol 3-phosphate. N-(5'-Phospho-D-1'-ribulosylformimino)-5-amino-1-(5''-phospho-D-ribosyl)-4-imidazolecarboxamide + L-Glutamine <=> D-erythro-1-(Imidazol-4-yl)glycerol 3-phosphate + 1-(5'-Phosphoribosyl)-5-amino-4-imidazolecarboxamide + L-Glutamate (R04558, EC 4.3.2.10). Catalysed by imidazole glycerol-phosphate synthase subunit HisF: hisF (GP475_07570); imidazole glycerol-phosphate synthase subunit HisH: hisH (GP475_07585).
6. D-erythro-1-(Imidazol-4-yl)glycerol 3-phosphate => 3-(Imidazol-4-yl)-2-oxopropyl phosphate. D-erythro-1-(Imidazol-4-yl)glycerol 3-phosphate <=> 3-(Imidazol-4-yl)-2-oxopropyl phosphate + H2O (R03457, EC 4.2.1.19). Catalysed by imidazoleglycerol-phosphate dehydratase: hisB (GP475_07645).
7. 3-(Imidazol-4-yl)-2-oxopropyl phosphate <=> L-Histidinol phosphate. L-Histidinol phosphate + 2-Oxoglutarate <=> 3-(Imidazol-4-yl)-2-oxopropyl phosphate + L-Glutamate (R03243, EC 2.6.1.9). Catalysed by histidinol-phosphate aminotransferase: GP475_07650, hisC (GP475_00955), hisC (GP475_01010).
8. L-Histidinol phosphate => L-Histidinol. L-Histidinol phosphate + H2O <=> L-Histidinol + Orthophosphate (R03013, EC 3.1.3.15). Catalysed by histidinol-phosphatase: hisN (GP475_03510).
9. L-Histidinol => L-Histidinal. L-Histidinol + NAD+ <=> L-Histidinal + NADH + H+ (R03012, EC 1.1.1.23). Catalysed by histidinol dehydrogenase: hisD (GP475_07655).
10. L-Histidinal => L-Histidine. L-Histidinal + H2O + NAD+ <=> L-Histidine + NADH + H+ (R01163, EC 1.1.1.23). Catalysed by histidinol dehydrogenase: hisD.

[Reaction sequence 2 (genes listed for only part of it)]
1. L-Histidine => Urocanate. L-Histidine <=> Urocanate + Ammonia (R01168, EC 4.3.1.3). Catalysed by histidine ammonia-lyase: hutH (GP475_00985).
2. Urocanate => 4-Imidazolone-5-propanoate. 4-Imidazolone-5-propanoate <=> Urocanate + H2O (R02914, EC 4.2.1.49). Catalysed by urocanate hydratase: GP475_00970.
3. 4-Imidazolone-5-propanoate => N-Formimino-L-glutamate. 4-Imidazolone-5-propanoate + H2O <=> N-Formimino-L-glutamate (R02288, EC 3.5.2.7). Catalysed by imidazolonepropionase: GP475_00980.
4. N-Formimino-L-glutamate => N-Formyl-L-glutamate. Reaction R02286. No gene is listed for this step.
5. N-Formyl-L-glutamate => L-Glutamate. Reaction R00525. No gene is listed for this step.
  Alternative to steps 4-5: N-Formimino-L-glutamate => L-Glutamate. N-Formimino-L-glutamate + H2O <=> L-Glutamate + Formamide (R02285, EC 3.5.3.8). Catalysed by formiminoglutamase: hutG (GP475_00960).

The pathway described above: Histidine metabolism - Corynebacterium poyangense
KEGG pathway cpoy00340
Class: Metabolism > Amino acid metabolism

[Modules complete in this genome]
  Histidine biosynthesis, PRPP => histidine (M00026)
  Histidine degradation, histidine => N-formiminoglutamate => glutamate (M00045)
